lipid IVA biosynthesis

Organism: Catharanthus roseus
Source: CroseusCyc enzyme list, placed on PMN pathways by enzyme name (computationally predicted pathway/genome database)

Reactions in order:
1. UDP-N-acetyl-α-D-glucosamine + a (3R)-3-hydroxytetradecanoyl-[acp] => UDP-3-O-[(3R)-3-hydroxymyristoyl]-N-acetyl-α-D-glucosamine + a soluble [acyl-carrier protein] (EC 2.3.1.129; UDPNACETYLGLUCOSAMACYLTRANS-RXN)
   enzyme: UDP-N-acetylglucosamine acyltransferase, encoded by CRO_134503
2. UDP-3-O-[(3R)-3-hydroxymyristoyl]-N-acetyl-α-D-glucosamine + H2O => UDP-3-O-[(3R)-3-hydroxymyristoyl]-α-D-glucosamine + acetate (EC 3.5.1.108; UDPACYLGLCNACDEACETYL-RXN)
   enzyme: UDP-3-O-acyl-N-acetylglucosamine deacetylase, encoded by CRO_134640
3. a (3R)-3-hydroxytetradecanoyl-[acp] + UDP-3-O-[(3R)-3-hydroxymyristoyl]-α-D-glucosamine => UDP-2-N,3-O-bis[(3R)-3-hydroxytetradecanoyl]-α-D-glucosamine + a soluble [acyl-carrier protein] + H+ (EC 2.3.1.191; UDPHYDROXYMYRGLUCOSAMNACETYLTRANS-RXN)
   enzyme: UDP-3-O-(3-hydroxymyristoyl)glucosamine N-acyltransferase, encoded by CRO_131493
4. H2O + UDP-2-N,3-O-bis[(3R)-3-hydroxytetradecanoyl]-α-D-glucosamine => 2 H+ + lipid X (E. coli) + UMP (EC 3.6.1.54; LIPIDXSYNTHESIS-RXN)
   no enzyme is linked to this step in the database
5. lipid X (E. coli) + UDP-2-N,3-O-bis[(3R)-3-hydroxytetradecanoyl]-α-D-glucosamine => lipid A disaccharide (E. coli) + UDP + H+ (EC 2.4.1.182; LIPIDADISACCHARIDESYNTH-RXN)
   enzyme: lipid A disaccharide synthase, encoded by CRO_125970, CRO_124074
6. lipid A disaccharide (E. coli) + ATP => lipid IVA (E. coli) + ADP + H+ (EC 2.7.1.130; TETRAACYLDISACC4KIN-RXN)
   enzyme: tetraacyldisaccharide 4'-kinase, encoded by CRO_138413

Genes (6): CRO_134503, CRO_134640, CRO_131493, CRO_125970, CRO_124074, CRO_138413

Identifier: NAGLIPASYN-PWY
Synonyms: lipid-A-precursor biosynthesis (E. coli)
Pathway class: Lipid IVA Biosynthesis
Linked pathways: UDP-N-acetyl-α-D-glucosamine -> UDP-N-acetyl-D-glucosamine biosynthesis I; lipid IVA (E. coli) -> Kdo transfer to lipid IVA I; a (3R)-3-hydroxytetradecanoyl-[acp] -> palmitate biosynthesis II (bacteria and plants)
Evidence in the reference record: experimental

Summary (from the reference record of this pathway):
Lipid A is a major cell envelop component of Gram-negative bacteria. There is no evidence of existence of lipid A in plants. However many gene homologous of the pathway have been identified from the Arabidopsis genome. It suggests that plants may use a similar pathway in synthesizing structural-similar compounds.
